Organism: Medicago truncatula
Source: MapMan bin assignment (PLAZA 5.0)

Genes assigned to this bin (1):
- Medtr8g064990

MapMan bin: Coenzyme metabolism > phylloquinone biosynthesis > 1,4-dihydroxy-2-naphthoyl-CoA synthase (MenB/DHNS)
Identifier: 7.14.5
Parent bin: Coenzyme metabolism > phylloquinone biosynthesis
